Pathway: Vitamin B6 metabolism - Methylotuvimicrobium alcaliphilum
KEGG pathway mah00750
Organism: Methylotuvimicrobium alcaliphilum (Prokaryotes > Bacteria > other Gammaproteobacteria > Methylotuvimicrobium)
Derived from the reference map by orthology, which does not show that the pathway is active here.
Class: Metabolism > Metabolism of cofactors and vitamins

Pyridoxal phosphate biosynthesis, erythrose-4P => pyridoxal-P (module M00124, partly present)
Step 1: D-Erythrose 4-phosphate <=> 4-Phospho-D-erythronate. Reaction R01825. No gene is listed for this step.
Step 2: 4-Phospho-D-erythronate <=> 2-Oxo-3-hydroxy-4-phosphobutanoate. Reaction R04210. No gene is listed for this step.
Step 3: 2-Oxo-3-hydroxy-4-phosphobutanoate <=> O-Phospho-4-hydroxy-L-threonine. O-Phospho-4-hydroxy-L-threonine + 2-Oxoglutarate <=> 2-Oxo-3-hydroxy-4-phosphobutanoate + L-Glutamate (R05085, EC 2.6.1.52). Catalysed by phosphoserine aminotransferase: serC (MEALZ_2499).
Step 4: O-Phospho-4-hydroxy-L-threonine => 2-Amino-3-oxo-4-phosphonooxybutyrate. O-Phospho-4-hydroxy-L-threonine + NAD+ <=> 2-Amino-3-oxo-4-phosphonooxybutyrate + NADH + H+ (R05681, EC 1.1.1.262). Catalysed by 4-hydroxythreonine-4-phosphate dehydrogenase: pdxA (MEALZ_1125).
Step 5: 2-Amino-3-oxo-4-phosphonooxybutyrate => 3-Amino-2-oxopropyl phosphate. 2-Amino-3-oxo-4-phosphonooxybutyrate <=> 3-Amino-2-oxopropyl phosphate + CO2 (R07406, EC 1.1.1.262). Catalysed by 4-hydroxythreonine-4-phosphate dehydrogenase: pdxA.
Step 6: 3-Amino-2-oxopropyl phosphate => Pyridoxine phosphate. 3-Amino-2-oxopropyl phosphate + 1-Deoxy-D-xylulose 5-phosphate <=> Pyridoxine phosphate + Orthophosphate + 2 H2O (R05838, EC 2.6.99.2). Catalysed by pyridoxine 5-phosphate synthase: pdxJ (MEALZ_0569).
Step 7: Pyridoxine phosphate => Pyridoxal phosphate. Reaction R00278. No gene is listed for this step.

Further reactions
- O-Phospho-4-hydroxy-L-threonine => 4-Hydroxy-L-threonine. O-Phospho-4-hydroxy-L-threonine + H2O <=> 4-Hydroxy-L-threonine + Orthophosphate (R05086, EC 4.2.3.1). Catalysed by threonine synthase: thrC (MEALZ_1562).
